EMBL GEMs Draconibacterium orientale FH5: Pyrimidine metabolism
Organism: Draconibacterium orientale FH5
3 reactions and 3 genes.
The model file names no subsystems; reactions are grouped by the subsystem or pathway that their identifiers have in BiGG, VMH, KEGG or MetaCyc, so a group may be only a fragment of its pathway.

reaction | equation | compartment | EC | gene rule | PMID
DCMPDA: DCMP deaminase | DCMP + H+ + H2O ⇌ DUMP + Ammonium | cytosol | 3.5.4.12 | BMW53_RS02525 [WP_038557459_1] | -
ITCY: ITP:cytidine 5'-phosphotransferase | Cytidine + ITP → CMP + H+ + IDP | cytosol | 2.7.1.48 | udk [WP_038559712_1] | -
URIK3: Uridine kinase (ITP:Uridine) | ITP + Uridine → H+ + IDP + UMP | cytosol | 2.7.1.48 | BMW53_RS15105 [WP_038555852_1] or udk [WP_038559712_1] | -

Genes: BMW53_RS02525, udk, BMW53_RS15105